Histidine metabolism in Companilactobacillus allii
Subsystem of Lactobacillus sp. WiKim39 strain WiKim39 (Tjmoutinho/Lactobacillus), a genome-scale metabolic model of Companilactobacillus allii. It holds 12 reactions and 12 genes.
The model file names no subsystems; reactions are grouped by the subsystem or pathway that their identifiers have in BiGG, VMH, KEGG or MetaCyc, so a group may be only a fragment of its pathway.

reaction | equation | compartment | EC | gene rule | PMID
rxn02320_c: 5-Amino-2-oxopentanoate:2-oxoglutarate aminotransferase | 2-Oxoglutarate + L-histidinol-phosphate <-> L-Glutamate + imidazole acetol-phosphate | cytosol | 2.6.1.9 | 1847728_._3_._peg_._1343 | -
rxn01639_c: N-Formimino-L-glutamate formiminohydrolase | L-Glutamate + Formamide -> H2O + N-Formimino-L-glutamate | cytosol | 3.5.3.8 | 1847728_._3_._peg_._1744 | -
rxn01641_c: 5-Formiminotetrahydrofolate:L-glutamate N-formiminotransferase | L-Glutamate + 5-Formiminotetrahydrofolate <-> Tetrahydrofolate + N-Formimino-L-glutamate | cytosol | 2.1.2.5 | 1847728_._3_._peg_._1709 | -
rxn02160_c: L-Histidinol-phosphate phosphohydrolase | H2O + L-histidinol-phosphate -> Phosphate + L-Histidinol | cytosol | 3.1.3.15 | 1847728_._3_._peg_._1333 | -
rxn02159_c: L-Histidinol:NAD+ oxidoreductase | NAD + L-Histidinol <-> NADH + H+ + L-Histidinal | cytosol | 1.1.1.23 | 1847728_._3_._peg_._1336 or 1847728_._3_._peg_._1336 | -
rxn00863_c: L-Histidinal:NAD+ oxidoreductase | H2O + NAD + L-Histidinal -> NADH + 2 H+ + L-Histidine | cytosol | 1.1.1.23 | 1847728_._3_._peg_._1336 or 1847728_._3_._peg_._1336 | -
rxn00376_c: N-Formyl-L-aspartate amidohydrolase | H2O + N-Formyl-L-aspartate <-> L-Aspartate + Formate | cytosol | 3.5.1.15, 3.5.1.8 | 1847728_._3_._peg_._573 | -
rxn02834_c: Phosphoribosyl-ATP pyrophosphohydrolase | H2O + Phosphoribosyl-ATP -> PPi + 2 H+ + Phosphoribosyl-AMP | cytosol | 3.6.1.31 | 1847728_._3_._peg_._1341 and 1847728_._3_._peg_._1342 | -
rxn02835_c: 1-(5-phospho-D-ribosyl)-AMP 1,6-hydrolase | H2O + Phosphoribosyl-AMP <-> phosphoribosylformiminoaicar-phosphate | cytosol | 3.5.4.19 | 1847728_._3_._peg_._1341 and 1847728_._3_._peg_._1342 | -
rxn03175_c: N-(5'-Phospho-D-ribosylformimino)-5-amino-1- (5''-phospho-D-ribosyl)-4-imidazolecarboxamide ketol-isomerase | H+ + phosphoribosylformiminoaicar-phosphate <-> phosphoribulosylformimino-AICAR-phosphate | cytosol | 5.3.1.16 | 1847728_._3_._peg_._1339 | -
rxn03135_c: Imidazole-glycerol-3-phosphate synthase | L-Glutamine + phosphoribulosylformimino-AICAR-phosphate -> L-Glutamate + 2 H+ + D-erythro-imidazol-glycerol-phosphate + AICAR | cytosol | 2.4.2.-, 4.1.3.-, 4.3.2.10 | 1847728_._3_._peg_._1340 | -
rxn02473_c: D-erythro-1-(Imidazol-4-yl)glycerol 3-phosphate hydro-lyase | D-erythro-imidazol-glycerol-phosphate -> H2O + imidazole acetol-phosphate | cytosol | 4.2.1.19 | 1847728_._3_._peg_._1337 or 1847728_._3_._peg_._469 | -